Organism: Acidithiobacillus caldus ATCC 51756. Proteins placed by automatic annotation (unreviewed entries).

Sub-pathway: 1-deoxy-D-xylulose 5-phosphate from D-glyceraldehyde 3-phosphate and pyruvate
Step 1 of 1: 1-deoxy-D-xylulose-5-phosphate synthase (EC 2.2.1.7). Genes: dxs (Acaty_c1983, A0A059ZW86)
  D-glyceraldehyde 3-phosphate + pyruvate + H(+) = 1-deoxy-D-xylulose 5-phosphate + CO2 [RHEA:12605]

Pathway: 1-deoxy-D-xylulose 5-phosphate biosynthesis (metabolic intermediate biosynthesis) in Acidithiobacillus caldus ATCC 51756.
